Organism: Skermania piniformis DSM 43998, genome GCF_019285775.1 (Actinomycetota); 8 of 12 orthologous groups of one pathway present.

- AtpA, FoF1-type ATP synthase, alpha subunit (COG0056; EC 7.1.2.2): KV203_RS05035 (WP_066468347.1, 549 aa)
- AtpD, FoF1-type ATP synthase, beta subunit (COG0055; EC 7.1.2.2): KV203_RS05045 (WP_066468343.1, 483 aa)
- AtpG, FoF1-type ATP synthase, gamma subunit (COG0224; EC 7.1.2.2): KV203_RS05040 (WP_066468345.1, 308 aa)
- AtpH, FoF1-type ATP synthase, delta subunit (COG0712; EC 7.1.2.2): KV203_RS05030 (WP_066468349.1, 280 aa)
- AtpC, FoF1-type ATP synthase, epsilon subunit (COG0355; EC 7.1.2.2): KV203_RS05050 (WP_066468341.1, 121 aa)
- AtpB, FoF1-type ATP synthase, membrane subunit a (COG0356; EC 7.1.2.2): KV203_RS05010 (WP_066468355.1, 255 aa)
- AtpF, FoF1-type ATP synthase, membrane subunit b or b' (COG0711; EC 7.1.2.2): KV203_RS05020 (WP_083529889.1, 171 aa), KV203_RS05025 (WP_066468350.1, 172 aa)
- AtpE, FoF1-type ATP synthase, membrane subunit c/Archaeal/vacuolar-type H+-ATPase, subunit K (COG0636; EC 7.1.2.2): KV203_RS05015 (WP_066468353.1, 83 aa)
Not found in this genome: AtpI (COG3312), AtpZ (COG5336), Atp1 (COG5756), AtpR (COG5757)

Pathway or system: FoF1-type ATP synthase.
